Organism: Avicennia marina
Source: MapMan bin assignment (PLAZA 5.0)

Photoreceptor (2):
MSTRG.12623, MSTRG.28029

Signalling factor (5):
MSTRG.7806, MSTRG.10756, MSTRG.23024, MSTRG.6258, MSTRG.19744

Signalling factor (2):
MSTRG.17922, MSTRG.18534

MapMan bin: External stimuli response > light > UV-A/blue light > phototropin-mediated photoperception
Identifier: 26.1.2.2
Parent bin: External stimuli response > light > UV-A/blue light
Child terms with annotated genes: External stimuli response > light > UV-A/blue light > phototropin-mediated photoperception > phototropin photoreceptor (2); External stimuli response > light > UV-A/blue light > phototropin-mediated photoperception > phototropin signalling factor (PKS) (5); External stimuli response > light > UV-A/blue light > phototropin-mediated photoperception > phototropin signalling factor (RPT2) (2)
